Organism: Ligilactobacillus equi DPC 6820. Proteins placed by automatic annotation (unreviewed entries).

Sub-pathway: GMP from guanine
Step 1 of 1: hypoxanthine phosphoribosyltransferase (EC 2.4.2.8). Genes: LEQ_0006c (V7HXM5)
  IMP + diphosphate = hypoxanthine + 5-phospho-alpha-D-ribose 1-diphosphate [RHEA:17973]
  GMP + diphosphate = guanine + 5-phospho-alpha-D-ribose 1-diphosphate [RHEA:25424]

Pathway: GMP biosynthesis via salvage pathway (purine metabolism) in Ligilactobacillus equi DPC 6820.
